One subsystem of AGORA2 Pseudomonas monteilii USDA ARS USMARC 56711, a genome-scale metabolic model of Pseudomonas monteilii USDA ARS USMARC 56711, version 2.01: 47 reactions and 27 genes.
Reactions are grouped by the subsystem they have in other AGORA2 strains.

1. Adenylate Kinase, EC 2.7.4.3
   AMP + ATP <-> 2 ADP  (cytoplasm)
   Genes: Pseudomonas_monteilii_USDA_ARS_USMARC_56711__.RAST.CDS.978
   Rhea 12976; KEGG R00127; MetaNetX MNXR95450

2. adenylate kinase (Inorganic triphosphate), EC 2.7.4.3
   AMP + triphosphate(5-) <-> ADP + Diphosphate  (cytoplasm)
   Genes: Pseudomonas_monteilii_USDA_ARS_USMARC_56711__.RAST.CDS.978
   MetaNetX MNXR480

3. Adenylate Cyclase, EC 4.6.1.1
   ATP -> 3,5-cyclic AMP(1-) + Diphosphate  (cytoplasm)
   Genes: Pseudomonas_monteilii_USDA_ARS_USMARC_56711__.RAST.CDS.168 or Pseudomonas_monteilii_USDA_ARS_USMARC_56711__.RAST.CDS.143 or Pseudomonas_monteilii_USDA_ARS_USMARC_56711__.RAST.CDS.168 or Pseudomonas_monteilii_USDA_ARS_USMARC_56711__.RAST.CDS.143
   Rhea 15392; KEGG R00089; MetaNetX MNXR95444

4. ADPribose Diphosphatase, EC 3.6.1.13
   ADPribose + H2O -> AMP + 2 H+ + alpha-D-Ribose 5-phosphate  (cytoplasm)
   Genes: Pseudomonas_monteilii_USDA_ARS_USMARC_56711__.RAST.CDS.3718
   MetaNetX MNXR95480

5. Adenylosuccinate Synthase, EC 6.3.4.4
   L-aspartate + GTP + IMP -> N6-(1,2-Dicarboxyethyl)-AMP + GDP + 2 H+ + phosphate  (cytoplasm)
   Genes: Pseudomonas_monteilii_USDA_ARS_USMARC_56711__.RAST.CDS.3687
   Rhea 15756; KEGG R01135; MetaNetX MNXR95495

6. AMP nucleosidase, EC 3.2.2.4
   AMP + H2O -> Adenine + alpha-D-Ribose 5-phosphate  (cytoplasm)
   Genes: Pseudomonas_monteilii_USDA_ARS_USMARC_56711__.RAST.CDS.519
   MetaNetX MNXR68363

7. Ap4A hydrolase, EC 3.6.1.41
   P(1),P(4)-bis(5-adenosyl) tetraphosphate(4-) + H2O -> 2 ADP + 2 H+  (cytoplasm)
   Genes: Pseudomonas_monteilii_USDA_ARS_USMARC_56711__.RAST.CDS.343
   MetaNetX MNXR734

8. 3, 5-Bisphosphate Nucleotidase, EC 3.1.3.7, 3.1.3.97
   H2O + adenosine 3,5-bismonophosphate(4-) -> AMP + phosphate  (cytoplasm)
   Genes: Pseudomonas_monteilii_USDA_ARS_USMARC_56711__.RAST.CDS.207
   Rhea 10043; KEGG R00188; MetaNetX MNXR96321

9. Cytidylate Kinase (CMP), EC 2.7.4.14, 2.7.4.25
   ATP + CMP <-> ADP + CDP  (cytoplasm)
   Genes: Pseudomonas_monteilii_USDA_ARS_USMARC_56711__.RAST.CDS.3140
   Rhea 11603; KEGG R00512; MetaNetX MNXR97047

10. Nucleoside-Diphosphate Kinase (ATP:CDP), EC 2.7.4.6
   ATP + CDP <-> ADP + CTP  (cytoplasm)
   Genes: Pseudomonas_monteilii_USDA_ARS_USMARC_56711__.RAST.CDS.3429
   Rhea 25240; KEGG R00570; MetaNetX MNXR101936

11. dCTP deaminase, EC 3.5.4.13
   CTP + H2O + H+ -> Ammonium + UTP  (cytoplasm)
   Genes: Pseudomonas_monteilii_USDA_ARS_USMARC_56711__.RAST.CDS.3266
   MetaNetX MNXR82167

12. CTP Synthase (NH3), EC 6.3.4.2
   ATP + Ammonium + UTP -> ADP + CTP + 2 H+ + phosphate  (cytoplasm)
   Genes: Pseudomonas_monteilii_USDA_ARS_USMARC_56711__.RAST.CDS.1023
   Rhea 16600; KEGG R00571; MetaNetX MNXR96944

13. Nucleoside-Diphosphate Kinase (ATP:UDP), EC 2.7.4.6
   ATP + UDP <-> ADP + UTP  (cytoplasm)
   Genes: Pseudomonas_monteilii_USDA_ARS_USMARC_56711__.RAST.CDS.3429
   Rhea 25101; KEGG R00156; MetaNetX MNXR101935

14. Ribonucleoside-Diphosphate Reductase (CDP), EC 1.17.4.1
   CDP + Reduced thioredoxin -> dCDP + H2O + Oxidized thioredoxin  (cytoplasm)
   Genes: Pseudomonas_monteilii_USDA_ARS_USMARC_56711__.RAST.CDS.3218 or Pseudomonas_monteilii_USDA_ARS_USMARC_56711__.RAST.CDS.3216
   KEGG R02024; MetaNetX MNXR104064

15. Cytidylate Kinase (dCMP), EC 2.7.4.13, 2.7.4.14, 2.7.4.25
   ATP + dCMP <-> ADP + dCDP  (cytoplasm)
   Genes: Pseudomonas_monteilii_USDA_ARS_USMARC_56711__.RAST.CDS.3140
   Rhea 25097; KEGG R01665; MetaNetX MNXR97053

16. Nucleoside-Diphosphate Kinase (ATP:dCDP), EC 2.7.4.6
   ATP + dCDP <-> ADP + dCTP  (cytoplasm)
   Genes: Pseudomonas_monteilii_USDA_ARS_USMARC_56711__.RAST.CDS.3429
   Rhea 27681; KEGG R02326; MetaNetX MNXR101939

17. dCTP deaminase, EC 3.5.4.13
   dCTP + H2O + H+ -> dUTP + Ammonium  (cytoplasm)
   Genes: Pseudomonas_monteilii_USDA_ARS_USMARC_56711__.RAST.CDS.3266
   Rhea 22683; KEGG R02325; MetaNetX MNXR97201

18. Nucleoside-Diphosphate Kinase (ATP:dUDP), EC 2.7.4.6
   ATP + dUDP <-> ADP + dUTP  (cytoplasm)
   Genes: Pseudomonas_monteilii_USDA_ARS_USMARC_56711__.RAST.CDS.3429
   Rhea 28585; KEGG R02331; MetaNetX MNXR101938

19. Deoxyguanylate Kinase (dGMP:ATP), EC 2.7.4.12, 2.7.4.13, 2.7.4.8
   ATP + dGMP <-> ADP + dGDP  (cytoplasm)
   Genes: Pseudomonas_monteilii_USDA_ARS_USMARC_56711__.RAST.CDS.2916 or Pseudomonas_monteilii_USDA_ARS_USMARC_56711__.RAST.CDS.66
   Rhea 12700; KEGG R02090; MetaNetX MNXR97320

20. Nucleoside-Diphosphate Kinase (ATP:dGDP), EC 2.7.4.6
   ATP + dGDP <-> ADP + dGTP  (cytoplasm)
   Genes: Pseudomonas_monteilii_USDA_ARS_USMARC_56711__.RAST.CDS.3429
   Rhea 27693; KEGG R01857; MetaNetX MNXR96118

21. hypoxanthine dehydrogenase, EC 1.17.1.4
   H2O + Hypoxanthine + NAD+ -> H+ + NADH + Xanthine  (cytoplasm)
   Genes: Pseudomonas_monteilii_USDA_ARS_USMARC_56711__.RAST.CDS.1910
   Rhea 24673; KEGG R01768; MetaNetX MNXR100747

22. IMP Dehydrogenase, EC 1.1.1.205
   H2O + IMP + NAD+ -> H+ + NADH + Xanthosine 5-phosphate  (cytoplasm)
   Genes: Pseudomonas_monteilii_USDA_ARS_USMARC_56711__.RAST.CDS.909
   Rhea 11711; KEGG R01130; MetaNetX MNXR100830

23. GMP Synthase, EC 6.3.5.2
   ATP + L-glutamine + H2O + Xanthosine 5-phosphate -> AMP + L-glutamate + GMP + 2 H+ + Diphosphate  (cytoplasm)
   Rhea 11683; KEGG R01231; MetaNetX MNXR100384

24. Guanylate Kinase (GMP:ATP), EC 2.7.4.8
   ATP + GMP <-> ADP + GDP  (cytoplasm)
   Genes: Pseudomonas_monteilii_USDA_ARS_USMARC_56711__.RAST.CDS.2916 or Pseudomonas_monteilii_USDA_ARS_USMARC_56711__.RAST.CDS.66
   Rhea 20783; KEGG R00332; MetaNetX MNXR100144

25. guanylate kinase (GMPdATP), EC 2.7.4.8
   dATP + GMP <-> dADP + GDP  (cytoplasm)
   Genes: Pseudomonas_monteilii_USDA_ARS_USMARC_56711__.RAST.CDS.66 or Pseudomonas_monteilii_USDA_ARS_USMARC_56711__.RAST.CDS.2916
   MetaNetX MNXR69139

26. Nucleoside-Diphosphate Kinase (ATP:dADP), EC 2.7.4.6
   ATP + dADP <-> ADP + dATP  (cytoplasm)
   Genes: Pseudomonas_monteilii_USDA_ARS_USMARC_56711__.RAST.CDS.3429
   Rhea 27677; KEGG R01137; MetaNetX MNXR101940

27. ATP:AMP Phosphotransferase Ec:2.7.4.11
   ATP + dAMP(2-) <-> ADP + dADP  (cytoplasm)
   Genes: Pseudomonas_monteilii_USDA_ARS_USMARC_56711__.RAST.CDS.978
   MetaNetX MNXR68634

28. 5-Nucleotidase (GMP), EC 3.1.3.5
   GMP + H2O -> Guanosine + phosphate  (cytoplasm)
   Genes: Pseudomonas_monteilii_USDA_ARS_USMARC_56711__.RAST.CDS.2089
   Rhea 27717; KEGG R01227; MetaNetX MNXR100381

29. 5-Nucleotidase (XMP), EC 3.1.3.5
   H2O + Xanthosine 5-phosphate -> phosphate + xanthosine  (cytoplasm)
   Genes: Pseudomonas_monteilii_USDA_ARS_USMARC_56711__.RAST.CDS.2089
   Rhea 28533; KEGG R02719; MetaNetX MNXR102029

30. Nucleoside-Diphosphate Kinase (ATP:GDP), EC 2.7.4.6
   ATP + GDP <-> ADP + GTP  (cytoplasm)
   Genes: Pseudomonas_monteilii_USDA_ARS_USMARC_56711__.RAST.CDS.3429
   Rhea 27689; KEGG R00330; MetaNetX MNXR96119

31. 5-Nucleotidase (dAMP), EC 3.1.3.5, 3.1.3.89
   dAMP(2-) + H2O -> 2-deoxyadenosine + phosphate  (cytoplasm)
   Genes: Pseudomonas_monteilii_USDA_ARS_USMARC_56711__.RAST.CDS.2089
   Rhea 29374; KEGG R02088; MetaNetX MNXR102036

32. Deoxyadenosine Deaminase, EC 3.5.4.4
   2-deoxyadenosine + H2O + H+ -> Deoxyinosine + Ammonium  (cytoplasm)
   Genes: Pseudomonas_monteilii_USDA_ARS_USMARC_56711__.RAST.CDS.3593
   Rhea 28193; KEGG R02556; MetaNetX MNXR97076

33. 5-Nucleotidase (AMP), EC 3.1.3.5
   AMP + H2O -> Adenosine + phosphate  (cytoplasm)
   Genes: Pseudomonas_monteilii_USDA_ARS_USMARC_56711__.RAST.CDS.2089
   Rhea 29378; KEGG R00183; MetaNetX MNXR102037

34. Adenosine Kinase, EC 2.7.1.20, 2.7.1.74
   Adenosine + ATP -> ADP + AMP + H+  (cytoplasm)
   Rhea 20827; KEGG R00185; MetaNetX MNXR95456

35. 5-Nucleotidase (dGMP), EC 3.1.3.5, 3.1.3.89
   dGMP + H2O -> Deoxyguanosine + phosphate  (cytoplasm)
   Genes: Pseudomonas_monteilii_USDA_ARS_USMARC_56711__.RAST.CDS.2089
   Rhea 29382; KEGG R01968; MetaNetX MNXR102038

36. guanosine-3,5-bis(diphosphate) 3-diphosphatase, EC 3.1.7.2
   H2O + Guanosine 3,5-bis(diphosphate) -> GDP + Diphosphate  (cytoplasm)
   Genes: Pseudomonas_monteilii_USDA_ARS_USMARC_56711__.RAST.CDS.3201 or Pseudomonas_monteilii_USDA_ARS_USMARC_56711__.RAST.CDS.62 or Pseudomonas_monteilii_USDA_ARS_USMARC_56711__.RAST.CDS.1378
   MetaNetX MNXR69771

37. Ribonucleoside-Diphosphate Reductase (ADP), EC 1.17.4.1
   ADP + Reduced thioredoxin -> dADP + H2O + Oxidized thioredoxin  (cytoplasm)
   Genes: Pseudomonas_monteilii_USDA_ARS_USMARC_56711__.RAST.CDS.3218 or Pseudomonas_monteilii_USDA_ARS_USMARC_56711__.RAST.CDS.3216
   KEGG R02017; MetaNetX MNXR104060

38. Ribonucleoside-Diphosphate Reductase (GDP), EC 1.17.4.1
   GDP + Reduced thioredoxin -> dGDP + H2O + Oxidized thioredoxin  (cytoplasm)
   Genes: Pseudomonas_monteilii_USDA_ARS_USMARC_56711__.RAST.CDS.3218 or Pseudomonas_monteilii_USDA_ARS_USMARC_56711__.RAST.CDS.3216
   KEGG R02019; MetaNetX MNXR104062

39. Ribonucleoside-Diphosphate Reductase (UDP), EC 1.17.4.1
   Reduced thioredoxin + UDP -> dUDP + H2O + Oxidized thioredoxin  (cytoplasm)
   Genes: Pseudomonas_monteilii_USDA_ARS_USMARC_56711__.RAST.CDS.3218 or Pseudomonas_monteilii_USDA_ARS_USMARC_56711__.RAST.CDS.3216
   KEGG R02018; MetaNetX MNXR104066

40. Sulfate Adenylyltransferase, EC 2.7.7.4
   ATP + H+ + sulfate -> 5-adenylyl sulfate(2-) + Diphosphate  (cytoplasm)
   Genes: Pseudomonas_monteilii_USDA_ARS_USMARC_56711__.RAST.CDS.3455 or Pseudomonas_monteilii_USDA_ARS_USMARC_56711__.RAST.CDS.3454
   KEGG R00529; MetaNetX MNXR104240

41. Adenylyl-Sulfate Kinase, EC 2.7.1.25
   5-adenylyl sulfate(2-) + ATP -> ADP + H+ + Phosphoadenosine phosphosulfate  (cytoplasm)
   Genes: Pseudomonas_monteilii_USDA_ARS_USMARC_56711__.RAST.CDS.3454
   Rhea 24155; KEGG R00509; MetaNetX MNXR95159

42. Thymidylate Synthase, EC 2.1.1.45
   dUMP + 5,10-Methylenetetrahydrofolate -> 7,8-Dihydrofolate + dTMP  (cytoplasm)
   Genes: Pseudomonas_monteilii_USDA_ARS_USMARC_56711__.RAST.CDS.3921
   KEGG R02101; MetaNetX MNXR104889

43. DTMP Kinase, EC 2.7.4.12, 2.7.4.13, 2.7.4.9
   ATP + dTMP -> ADP + dTDP  (cytoplasm)
   Genes: Pseudomonas_monteilii_USDA_ARS_USMARC_56711__.RAST.CDS.2976
   Rhea 13520; KEGG R02094; MetaNetX MNXR97804

44. Nucleoside-Diphosphate Kinase (ATP:dTDP), EC 2.7.4.6
   ATP + dTDP <-> ADP + dTTP  (cytoplasm)
   Genes: Pseudomonas_monteilii_USDA_ARS_USMARC_56711__.RAST.CDS.3429
   Rhea 27685; KEGG R02093; MetaNetX MNXR101937

45. UMP Kinase, EC 2.7.4.14, 2.7.4.22, 2.7.4.4
   ATP + UMP <-> ADP + UDP  (cytoplasm)
   KEGG R00158; MetaNetX MNXR105118

46. ITPcytidine 5-phosphotransferase, EC 2.7.4.14
   Cytidine + ITP(3-) -> CMP + H+ + IDP(3-)  (cytoplasm)
   Genes: Pseudomonas_monteilii_USDA_ARS_USMARC_56711__.RAST.CDS.3140
   MetaNetX MNXR73711

47. Nucleoside-Diphosphate Kinase (ATP:IDP), EC 2.7.4.6
   ATP + IDP(3-) <-> ADP + ITP(3-)  (cytoplasm)
   Genes: Pseudomonas_monteilii_USDA_ARS_USMARC_56711__.RAST.CDS.3429
   Rhea 30350; KEGG R00722; MetaNetX MNXR101941

Genes: Pseudomonas_monteilii_USDA_ARS_USMARC_56711__.RAST.CDS.978, Pseudomonas_monteilii_USDA_ARS_USMARC_56711__.RAST.CDS.168, Pseudomonas_monteilii_USDA_ARS_USMARC_56711__.RAST.CDS.143, Pseudomonas_monteilii_USDA_ARS_USMARC_56711__.RAST.CDS.3718, Pseudomonas_monteilii_USDA_ARS_USMARC_56711__.RAST.CDS.3454, Pseudomonas_monteilii_USDA_ARS_USMARC_56711__.RAST.CDS.3687, Pseudomonas_monteilii_USDA_ARS_USMARC_56711__.RAST.CDS.519, Pseudomonas_monteilii_USDA_ARS_USMARC_56711__.RAST.CDS.343, Pseudomonas_monteilii_USDA_ARS_USMARC_56711__.RAST.CDS.207, Pseudomonas_monteilii_USDA_ARS_USMARC_56711__.RAST.CDS.1023, Pseudomonas_monteilii_USDA_ARS_USMARC_56711__.RAST.CDS.3140, Pseudomonas_monteilii_USDA_ARS_USMARC_56711__.RAST.CDS.3593, Pseudomonas_monteilii_USDA_ARS_USMARC_56711__.RAST.CDS.3266, Pseudomonas_monteilii_USDA_ARS_USMARC_56711__.RAST.CDS.2916, Pseudomonas_monteilii_USDA_ARS_USMARC_56711__.RAST.CDS.66, Pseudomonas_monteilii_USDA_ARS_USMARC_56711__.RAST.CDS.2976, Pseudomonas_monteilii_USDA_ARS_USMARC_56711__.RAST.CDS.1910, Pseudomonas_monteilii_USDA_ARS_USMARC_56711__.RAST.CDS.909, Pseudomonas_monteilii_USDA_ARS_USMARC_56711__.RAST.CDS.3429, Pseudomonas_monteilii_USDA_ARS_USMARC_56711__.RAST.CDS.2089, Pseudomonas_monteilii_USDA_ARS_USMARC_56711__.RAST.CDS.3201, Pseudomonas_monteilii_USDA_ARS_USMARC_56711__.RAST.CDS.62, Pseudomonas_monteilii_USDA_ARS_USMARC_56711__.RAST.CDS.1378, Pseudomonas_monteilii_USDA_ARS_USMARC_56711__.RAST.CDS.3218, Pseudomonas_monteilii_USDA_ARS_USMARC_56711__.RAST.CDS.3216, Pseudomonas_monteilii_USDA_ARS_USMARC_56711__.RAST.CDS.3455, Pseudomonas_monteilii_USDA_ARS_USMARC_56711__.RAST.CDS.3921

Subsystem: Nucleotide interconversion